A KEGG organism pathway
Organism: Candidatus Nanosynbacter lyticus (Prokaryotes > Bacteria > Bacteria incertae sedis > Nanosynbacter)
The steps and any description are KEGG's general ones. This genome's genes are matched to them by orthology.

Reaction sequence 1:
1. ADP => dADP. dADP + Thioredoxin disulfide + H2O <=> Thioredoxin + ADP (R02017, EC 1.17.4.1). Catalysed by ribonucleoside-diphosphate reductase alpha chain: TM7x_00225; ribonucleoside-diphosphate reductase beta chain: TM7x_00230.
2. dADP => dATP. ATP + dADP <=> ADP + dATP (R01137, EC 2.7.4.6). Catalysed by nucleoside-diphosphate kinase: TM7x_00485.
3. New starting compound: GDP => dGDP. dGDP + Thioredoxin disulfide + H2O <=> GDP + Thioredoxin (R02019, EC 1.17.4.1). Catalysed by ribonucleoside-diphosphate reductase alpha chain: TM7x_00225; ribonucleoside-diphosphate reductase beta chain: TM7x_00230.
4. dGDP => dGTP. ATP + dGDP <=> ADP + dGTP (R01857, EC 2.7.4.6). Catalysed by nucleoside-diphosphate kinase: TM7x_00485.
5. New starting compound: CDP => dCDP. dCDP + Thioredoxin disulfide + H2O <=> Thioredoxin + CDP (R02024, EC 1.17.4.1). Catalysed by ribonucleoside-diphosphate reductase alpha chain: TM7x_00225; ribonucleoside-diphosphate reductase beta chain: TM7x_00230.
6. dCDP <=> dCTP. ATP + dCDP <=> ADP + dCTP (R02326, EC 2.7.4.6). Catalysed by nucleoside-diphosphate kinase: TM7x_00485.
7. New starting compound: UDP => dUDP. dUDP + Thioredoxin disulfide + H2O <=> Thioredoxin + UDP (R02018, EC 1.17.4.1). Catalysed by ribonucleoside-diphosphate reductase alpha chain: TM7x_00225; ribonucleoside-diphosphate reductase beta chain: TM7x_00230.
8. dUDP <=> dUTP. ATP + dUDP <=> ADP + dUTP (R02331, EC 2.7.4.6). Catalysed by nucleoside-diphosphate kinase: TM7x_00485.

Reaction sequence 2 (genes listed for only part of it):
1. UDP => dUDP. Reaction R02018 (TM7x_00225, TM7x_00230), as in step 7 of reaction sequence 1.
2. dUDP <=> dUTP. Reaction R02331 (TM7x_00485), as in step 8 of reaction sequence 1.
3. dUTP => dUMP. Reaction R02100. No gene is listed for this step.
4. dUMP => dTMP. dUMP + 5,10-Methylenetetrahydrofolate <=> Dihydrofolate + dTMP (R02101, EC 2.1.1.45). Catalysed by thymidylate synthase: TM7x_02105.
5. dTMP => dTDP. ATP + dTMP <=> ADP + dTDP (R02094, EC 2.7.4.9). Catalysed by dTMP kinase: TM7x_02085.
6. dTDP <=> dTTP. ATP + dTDP <=> ADP + dTTP (R02093, EC 2.7.4.6). Catalysed by nucleoside-diphosphate kinase: TM7x_00485.

Further reactions:
  (S)-Dihydroorotate <=> Orotate. (S)-Dihydroorotate + Quinone <=> Orotate + Hydroquinone (R01868, EC 1.3.5.2). Catalysed by dihydroorotate dehydrogenase: TM7x_00650.
  UDP <=> UTP. ATP + UDP <=> ADP + UTP (R00156, EC 2.7.4.6). Catalysed by nucleoside-diphosphate kinase: TM7x_00485.
  CTP <=> CDP. ATP + CDP <=> ADP + CTP (R00570, EC 2.7.4.6). Catalysed by nucleoside-diphosphate kinase: TM7x_00485.
  dUMP => dUDP. ATP + dUMP <=> ADP + dUDP (R02098, EC 2.7.4.9). Catalysed by dTMP kinase: TM7x_02085.
  UTP => dUTP. UTP + Formate <=> dUTP + CO2 + H2O (R11635, EC 1.1.98.6). Catalysed by ribonucleoside-triphosphate reductase (formate): TM7x_03610.
  2'-Deoxy-5-hydroxymethylcytidine-5'-diphosphate => 2'-Deoxy-5-hydroxymethylcytidine-5'-triphosphate. 2'-Deoxy-5-hydroxymethylcytidine-5'-diphosphate + ATP <=> 2'-Deoxy-5-hydroxymethylcytidine-5'-triphosphate + ADP (R00139, EC 2.7.4.6). Catalysed by nucleoside-diphosphate kinase: TM7x_00485.
  dCTP => dUTP. dCTP + H2O <=> dUTP + Ammonia (R02325, EC 3.5.4.13). Catalysed by dCTP deaminase: TM7x_02095.
  CTP => dCTP. CTP + Formate <=> dCTP + CO2 + H2O (R11636, EC 1.1.98.6). Catalysed by ribonucleoside-triphosphate reductase (formate): TM7x_03610.

This pathway is Pyrimidine metabolism - Candidatus Nanosynbacter lyticus.
KEGG pathway sox00240
Class: Metabolism > Nucleotide metabolism

Modules complete in this genome:
  Deoxyribonucleotide biosynthesis, ADP/GDP/CDP/UDP => dATP/dGTP/dCTP/dUTP (M00053)
